Organism: Microvirga makkahensis. Proteins placed by automatic annotation (unreviewed entries).

Member: tRNA (guanine(46)-N(7))-methyltransferase (EC 2.1.1.33). Genes: trmB (GR328_10455, A0A7X3MRF3)
  guanosine(46) in tRNA + S-adenosyl-L-methionine = N(7)-methylguanosine(46) in tRNA + S-adenosyl-L-homocysteine [RHEA:42708]

Pathway: N(7)-methylguanine-tRNA biosynthesis (trna modification) in Microvirga makkahensis.
